Trehalose biosynthesis in Marchantia polymorpha subsp. ruderalis

Class: Glycan biosynthesis. Proteins placed by automatic annotation (unreviewed entries).

Member: trehalose-phosphatase (EC 3.1.3.12). Genes: AXG93_48s1210 (A0A176VWJ1)
  alpha,alpha-trehalose 6-phosphate + H2O = alpha,alpha-trehalose + phosphate [RHEA:23420]
